Citrulline-nitric oxide cycle

Organism: Lactuca sativa
Source: Plant Reactome R-LSA-5633340; GO: nitric oxide biosynthetic process (GO:0006809)

Inferred computationally, by protein orthology, from the curated rice pathway; names of forms and residue numbers follow that pathway's proteins.

Parent pathway: Amino acid metabolism

Steps (the source gives no order; links and order are inferred where one step's product is used by another):

1. L-arginine+NADPH+H++oxygen->L-citrulline+nitric oxide+NADP++H2O
Inputs: L-Arg + NADPH + H+ + O2
Outputs: L-Cit + NO + NADP+ + H2O
Compartment: plastid stroma
Enzyme or catalyst: gene-LSAT_9X52001, nitric-oxide synthase activity (EC 1.14.13.39)
Where:
  L-Arg = L-argininium(1+)
  L-Cit = L-citrulline zwitterion
  NO = nitric oxide
Leads to: step 2

2. Conversion of L-citrulline to L-argininosuccinate
Inputs: L-Asp + L-Cit + ATP
Outputs: N-(L-Arginino)succinate + PPi + adenosine 5'-monophosphate
Compartment: plastid stroma
Enzyme or catalyst: gene-LSAT_5X13561, argininosuccinate synthase activity (EC 6.3.4.5)
Where:
  L-Asp = L-aspartate(1-)
  N-(L-Arginino)succinate = (N(omega)-L-arginino)succinate(1-)

Genes (2): gene-LSAT_5X13561, gene-LSAT_9X52001